Heme synthesis in Blautia wexlerae ERR1022425
Subsystem of AGORA2 Blautia wexlerae ERR1022425, a genome-scale metabolic model of Blautia wexlerae ERR1022425, version 2.01. It holds 5 reactions and 5 genes.

1. Coproporphyrinogen Oxidase (O2 Required) (CPPPGO), EC 1.3.3.3
   Coproporphyrinogen III + 2 H+ + O2 -> 2 CO2 + 2 H2O + Protoporphyrinogen IX  (cytosol)
   Genes: ERR1022425.contigs.RAST.CDS.3501

2. glutamate-1-semialdehyde aminotransferase (G1SAT), EC 5.4.3.8
   L-Glutamate 1-semialdehyde <-> 5-Amino-4-oxopentanoate  (cytosol)
   Genes: ERR1022425.contigs.RAST.CDS.3576

3. Porphobilinogen Synthase (PPBNGS), EC 4.2.1.24
   2 5-Amino-4-oxopentanoate -> 2 H2O + H+ + Porphobilinogen  (cytosol)
   Genes: ERR1022425.contigs.RAST.CDS.3575

4. Hydroxymethylbilane Synthase (HMBS), EC 2.5.1.61, 4.3.1.8
   H2O + 4 Porphobilinogen -> Hydroxymethylbilane + 4 Ammonium  (cytosol)
   Genes: ERR1022425.contigs.RAST.CDS.3573

5. Uroporphyrinogen-Iii Synthase (UPP3S), EC 4.2.1.75
   Hydroxymethylbilane -> H2O + Uroporphyrinogen III  (cytosol)
   Genes: ERR1022425.contigs.RAST.CDS.3574